Protoheme biosynthesis in Paucilactobacillus nenjiangensis

Class: Porphyrin-containing compound metabolism. Proteins placed by automatic annotation (unreviewed entries).

Member: coproporphyrin ferrochelatase (EC 4.99.1.9). Genes: cpfC (F0161_07040, A0A5P1X1D7)
  Fe-coproporphyrin III + 2 H(+) = coproporphyrin III + Fe(2+) [RHEA:49572]
